Organism: Trochodendron aralioides
Source: MapMan bin assignment (PLAZA 5.0)

Genes assigned to this bin (10):
TAR508G0001, TAR625G0642, TAR626G0134, TAR626G1127, TAR627G0584, TAR628G0498, TAR628G1024, TAR629G2956, TAR636G2838, TAR636G2985

MapMan bin: Solute transport > carrier-mediated transport > DMT superfamily > organic cation transporter (PUP)
Identifier: 24.2.1.6
Parent bin: Solute transport > carrier-mediated transport > DMT superfamily
